Purine salvage in Paraphotobacterium marinum NSCS20N07D

Genome GCF_002216855.1 (Gammaproteobacteria); 3 of 5 orthologous groups present.

- DeoD, Purine-nucleoside phosphorylase (COG0813; EC 2.4.2.1): CF386_RS04885 (WP_089073294.1, 234 aa)
- Apt, Adenine/guanine phosphoribosyltransferases (COG0503; EC 2.4.2.7): CF386_RS05630 (WP_089073429.1, 178 aa)
- HptA, Hypoxanthine-guanine phosphoribosyltransferase (COG0634; EC 2.4.2.8): CF386_RS01985 (WP_089072814.1, 174 aa)
Not found in this genome: XapA (COG0005), Hpt1 (COG2236)
